Pathway: One carbon pool by folate - Bradyrhizobium lupini
KEGG pathway blup00670
Organism: Bradyrhizobium lupini (Prokaryotes > Bacteria > Alphaproteobacteria > Bradyrhizobium)
Projected from a reference pathway through KEGG orthologs, so not all of it need apply to this organism.
Only part of this genome's gene assignments is listed here.
Class: Metabolism > Metabolism of cofactors and vitamins

Methionine degradation (module M00035, partly present):
1) L-Methionine => S-Adenosyl-L-methionine. Orthophosphate + Diphosphate + S-Adenosyl-L-methionine <=> ATP + L-Methionine + H2O (R00177, EC 2.5.1.6). Catalysed by S-adenosylmethionine synthetase: metK (AB3L03_30255).
2) S-Adenosyl-L-methionine => S-Adenosyl-L-homocysteine. Reaction R04858.
3) S-Adenosyl-L-homocysteine => L-Homocysteine. S-Adenosyl-L-homocysteine + H2O <=> Adenosine + L-Homocysteine (R00192, EC 3.13.2.1). Catalysed by adenosylhomocysteinase: ahcY (AB3L03_30260).
4) L-Serine + L-Homocysteine => L-Cystathionine. Reaction R01290.

Further reactions:
- Tetrahydrofolate <=> 5,10-Methylenetetrahydrofolate. 5,10-Methylenetetrahydrofolate + Glycine + H2O <=> Tetrahydrofolate + L-Serine (R00945, EC 2.1.2.1). Catalysed by glycine hydroxymethyltransferase: glyA (AB3L03_35485).
- 5-Methyltetrahydrofolate <=> Tetrahydrofolate. 5-Methyltetrahydrofolate + L-Homocysteine <=> Tetrahydrofolate + L-Methionine (R00946, EC 2.1.1.13). Catalysed by 5-methyltetrahydrofolate--homocysteine methyltransferase: metH (AB3L03_13945).
- Tetrahydrofolate <=> 5,10-Methylenetetrahydrofolate. [Protein]-S8-aminomethyldihydrolipoyllysine + Tetrahydrofolate <=> Dihydrolipoylprotein + 5,10-Methylenetetrahydrofolate + Ammonia (R04125, EC 2.1.2.10). Catalysed by glycine cleavage system T protein (aminomethyltransferase): gcvT (AB3L03_31130).
- 5,10-Methenyltetrahydrofolate => Folinic acid. Folinic acid <=> 5,10-Methenyltetrahydrofolate + H2O (R02300, EC 2.1.2.10). Catalysed by glycine cleavage system T protein (aminomethyltransferase): gcvT.
- 5,10-Methenyltetrahydrofolate => Tetrahydrofolate. 5'-Phosphoribosylglycinamide + 5,10-Methenyltetrahydrofolate + H2O <=> 5'-Phosphoribosyl-N-formylglycinamide + Tetrahydrofolate (R04326, EC 2.1.2.2). Catalysed by phosphoribosylglycinamide formyltransferase 1: purN (AB3L03_02330).
- 10-Formyltetrahydrofolate <=> Tetrahydrofolate. 10-Formyltetrahydrofolate + 5'-Phosphoribosylglycinamide <=> Tetrahydrofolate + 5'-Phosphoribosyl-N-formylglycinamide (R04325, EC 2.1.2.2). Catalysed by phosphoribosylglycinamide formyltransferase 1: purN.
- 10-Formyltetrahydrofolate <=> Tetrahydrofolate. 10-Formyltetrahydrofolate + 1-(5'-Phosphoribosyl)-5-amino-4-imidazolecarboxamide <=> Tetrahydrofolate + 1-(5'-Phosphoribosyl)-5-formamido-4-imidazolecarboxamide (R04560, EC 2.1.2.3). Catalysed by phosphoribosylaminoimidazolecarboxamide formyltransferase / IMP cyclohydrolase: purH (AB3L03_17895).

Other genes on the map:
- gcvP (AB3L03_31120): glycine cleavage system P protein (glycine dehydrogenase) [K00281; EC 1.4.4.2]
- lpdA (AB3L03_18550): dihydrolipoyl dehydrogenase [K00382; EC 1.8.1.4]
- lpdA (AB3L03_36540): dihydrolipoyl dehydrogenase [K00382; EC 1.8.1.4]
- gcvH (AB3L03_31125): glycine cleavage system H protein [K02437]

Modules complete in this genome:
- Glycine cleavage system (M00621)
